A KEGG organism pathway
Organism: Cytophaga hutchinsonii (Prokaryotes > Bacteria > Bacteroidota > Cytophaga)
Genes are placed on KEGG's reference pathway by orthology. The organism may not use every step.

[Genes]
  nth (CHU_3695): DNA-(apurinic or apyrimidinic site) lyase / endonuclease III [K10773; EC 3.2.2.-, 4.2.99.18]
  ung (CHU_2586): Uracil-DNA glycosylase [K03648; EC 3.2.2.27]
  mutY (CHU_3686): A/G-specific adenine glycosylase [K03575; EC 3.2.2.31]
  3mgh (CHU_1611): 3-methyladenine DNA glycosylase [K03652; EC 3.2.2.21]
  CHU_3497: exodeoxyribonuclease III [K01142; EC 3.1.11.2]
  xthA (CHU_2061): exodeoxyribonuclease III (exonuclease III) [K01142; EC 3.1.11.2]
  recJ (CHU_3668): exonuclease RecJ [K07462; EC 3.1.-.-]
  ligA (CHU_1313): DNA ligase [K01972; EC 6.5.1.2]

Name of this pathway: Base excision repair - Cytophaga hutchinsonii
KEGG pathway chu03410
Class: Genetic Information Processing > Replication and repair
